Pyrimidine metabolism in Paenibacillus wynnii DSM 18334
Subsystem of EMBL GEMs Paenibacillus wynnii DSM 18334, a genome-scale metabolic model of Paenibacillus wynnii DSM 18334. It holds 5 reactions and 4 genes.
The model file names no subsystems; reactions are grouped by the subsystem or pathway that their identifiers have in BiGG, VMH, KEGG or MetaCyc, so a group may be only a fragment of its pathway.

reaction | equation | compartment | EC | gene rule | PMID
DCMP deaminase | DCMP + H+ + H2O <=> DUMP + Ammonium | cytosol | 3.5.4.12 | WP_036658124.1 | -
Pyrimidine-nucleoside phosphorylase (cytosine) | Cytosine + Alpha-D-Ribose 1-phosphate => Cytidine + Phosphate | cytosol | 2.4.2.2 | WP_036657427.1 | -
ITP:cytidine 5'-phosphotransferase | Cytidine + ITP => CMP + H+ + IDP | cytosol | 2.7.1.48 | WP_036651124.1 | -
Pyruvate kinase(5) | H+ + IDP + Phosphoenolpyruvate => ITP + Pyruvate | cytosol | 2.7.1.40 | WP_084146755.1 | -
Uridine kinase (ITP:Uridine) | ITP + Uridine => H+ + IDP + UMP | cytosol | 2.7.1.48 | WP_036651124.1 | -

Genes: WP_036658124.1, WP_036651124.1, WP_084146755.1, WP_036657427.1